Organism: Arabidopsis thaliana
Source: MapMan bin assignment (PLAZA 5.0)

Genes assigned to this bin (2):
- AT2G17630 (Pyridoxal phosphate (PLP)-dependent transferases superfamily protein)
- PSAT (phosphoserine aminotransferase)

MapMan bin: Amino acid metabolism > biosynthesis > serine family > non-photorespiratory serine > phosphoserine aminotransferase
Identifier: 4.1.4.1.2
Parent bin: Amino acid metabolism > biosynthesis > serine family > non-photorespiratory serine
